A KEGG organism pathway
Organism: Pseudomonas kermanshahensis (Prokaryotes > Bacteria > other Gammaproteobacteria > Pseudomonas)
Derived from the reference map by orthology, which does not show that the pathway is active here.
Only part of this genome's gene assignments is listed here.

Reaction sequence 1 (genes listed for only part of it):
1) Acetyl-CoA => Pyruvate. Reaction R01196 or R10866.
2) Pyruvate => Phosphoenolpyruvate. ATP + Pyruvate + H2O <=> AMP + Phosphoenolpyruvate + Orthophosphate (R00199, EC 2.7.9.2). Catalysed by pyruvate, water dikinase: ppsA (PZ739_07955).
3) Phosphoenolpyruvate => Oxaloacetate. Orthophosphate + Oxaloacetate <=> H2O + Phosphoenolpyruvate + CO2 (R00345, EC 4.1.1.31). Catalysed by phosphoenolpyruvate carboxylase: ppc (PZ739_05515).
Alternative to steps 2-3: Pyruvate => Oxaloacetate. ATP + Pyruvate + HCO3- <=> ADP + Orthophosphate + Oxaloacetate (R00344, EC 6.4.1.1). Catalysed by pyruvate carboxylase subunit A: PZ739_27515; pyruvate carboxylase subunit B: oadA (PZ739_27510).
4) Oxaloacetate => (S)-Malate. (S)-Malate + NAD+ <=> Oxaloacetate + NADH + H+ (R00342, EC 1.1.1.37). Catalysed by malate dehydrogenase: PZ739_03345.
5) (S)-Malate <=> Fumarate. (S)-Malate <=> Fumarate + H2O (R01082, EC 4.2.1.2). Catalysed by fumarate hydratase, class I: PZ739_22915; fumarate hydratase, class II: PZ739_04660, PZ739_06675.
6) Fumarate <=> Succinate. Quinone + Succinate <=> Hydroquinone + Fumarate (R02164, EC 1.3.5.1). Catalysed by succinate dehydrogenase flavoprotein subunit: sdhA (PZ739_19545); succinate dehydrogenase iron-sulfur subunit: PZ739_19540; succinate dehydrogenase cytochrome b subunit: sdhC (PZ739_19555); succinate dehydrogenase membrane anchor subunit: sdhD (PZ739_19550).
7) Succinate => Succinyl-CoA. ATP + Succinate + CoA <=> ADP + Orthophosphate + Succinyl-CoA (R00405, EC 6.2.1.5). Catalysed by succinyl-CoA synthetase alpha subunit: sucD (PZ739_19515); succinyl-CoA synthetase beta subunit: sucC (PZ739_19520).
8) Succinyl-CoA => 2-Oxoglutarate. Reaction R01197.
9) 2-Oxoglutarate => Isocitrate. Isocitrate + NADP+ <=> 2-Oxoglutarate + CO2 + NADPH + H+ (R00267, EC 1.1.1.42). Catalysed by isocitrate dehydrogenase: icd (PZ739_18750), PZ739_18755.
10) Isocitrate => cis-Aconitate. Isocitrate <=> cis-Aconitate + H2O (R01900, EC 4.2.1.3). Catalysed by aconitate hydratase: acnA (PZ739_08110); aconitate hydratase 2 / 2-methylisocitrate dehydratase: acnB (PZ739_09190).
11) cis-Aconitate => Citrate. Citrate <=> cis-Aconitate + H2O (R01325, EC 4.2.1.3). Catalysed by aconitate hydratase: acnA; aconitate hydratase 2 / 2-methylisocitrate dehydratase: acnB.
12) Citrate => (3S)-Citryl-CoA. Reaction R01322.
13) (3S)-Citryl-CoA => Oxaloacetate + Acetyl-CoA. Reaction R00354.

Further reactions:
Acetyl-CoA => Malonyl-CoA. ATP + Acetyl-CoA + HCO3- <=> ADP + Orthophosphate + Malonyl-CoA (R00742, EC 6.4.1.2). Catalysed by acetyl-CoA carboxylase, biotin carboxylase subunit: accC (PZ739_02900); acetyl-CoA carboxylase carboxyl transferase subunit alpha: PZ739_05740; acetyl-CoA carboxylase carboxyl transferase subunit beta: accD (PZ739_07685); acetyl-CoA carboxylase biotin carboxyl carrier protein: accB (PZ739_02905).
Acetoacetyl-CoA => Acetyl-CoA. 2 Acetyl-CoA <=> CoA + Acetoacetyl-CoA (R00238, EC 2.3.1.16, 2.3.1.9). Catalysed by acetyl-CoA C-acetyltransferase: PZ739_03020, PZ739_08655, PZ739_10200, PZ739_11155, PZ739_11210, PZ739_11750, PZ739_11770, PZ739_23790.
10-Formyltetrahydrofolate => 5,10-Methenyltetrahydrofolate. 5,10-Methenyltetrahydrofolate + H2O <=> 10-Formyltetrahydrofolate + H+ (R01655, EC 3.5.4.9). Catalysed by methylenetetrahydrofolate dehydrogenase (NADP+) / methenyltetrahydrofolate cyclohydrolase: folD (PZ739_08965), folD (PZ739_17425).
5,10-Methenyltetrahydrofolate => 5,10-Methylenetetrahydrofolate. 5,10-Methylenetetrahydrofolate + NADP+ <=> 5,10-Methenyltetrahydrofolate + NADPH (R01220, EC 1.5.1.5). Catalysed by methylenetetrahydrofolate dehydrogenase (NADP+) / methenyltetrahydrofolate cyclohydrolase: folD.
5,10-Methylenetetrahydrofolate => 5-Methyltetrahydrofolate. 5-Methyltetrahydrofolate + NAD+ <=> 5,10-Methylenetetrahydrofolate + NADH + H+ (R07168, EC 1.5.1.54). Catalysed by methylenetetrahydrofolate reductase (NADH): PZ739_23805, metF (PZ739_25575).
Acetyl-CoA <=> Acetyl phosphate. Acetyl-CoA + Orthophosphate <=> CoA + Acetyl phosphate (R00230, EC 2.3.1.8). Catalysed by phosphate acetyltransferase: pta (PZ739_03935).
Acetate => Acetyl-CoA. ATP + Acetate + CoA <=> AMP + Diphosphate + Acetyl-CoA (R00235, EC 6.2.1.1). Catalysed by acetyl-CoA synthetase: PZ739_08645, acs (PZ739_20730), acs (PZ739_24195).

This pathway is Carbon fixation pathways in prokaryotes - Pseudomonas kermanshahensis.
KEGG pathway pkm00720
Class: Metabolism > Energy metabolism

Carbon fixation is an important pathway for autotrophs living in various environments. Plants and cyanobacteria fix CO2 as organic compounds using solar energy mainly by the reductive pentose phosphate cycle (also called Calvin cycle, Calvin-Benson cycle, or Calvin-Benson-Bassham cycle). There are, at least, five additional carbon fixation pathways known to exist in autotrophic bacteria and archaea, which differ in reducing compounds, energy source, and oxygen sensitivity of enzymes. (i) The reductive citric acid cycle (Arnon-Buchanan cycle) is found in microaerophiles and anaerobes, such as green sulfur bacteria. In one complete turn of this cycle, four molecules of CO2 are fixed by the enzymes that are sensitive to oxygen, resulting in the production of one molecule of oxaloacetate, which is itself an intermediate of the cycle. (ii) The reductive acetyl-CoA pathway (Wood-Ljungdahl pathway) is found in strictly anaerobic bacteria and archaea (Proteobacteria, Planctomycetes, Spirochaetes, and Euryarchaeota), some of which are methane-forming. A bifunctional enzyme, carbon monoxide dehydrogenase/acetyl-CoA synthase, catalyzes the reactions from CO2 to CO and from CO2 to a methyl group, and then to generate acetyl-CoA. (iii) The 3-hydroxypropionate bicycle is found in some green non-sulphur bacteria of the family Chloroflexaceae. In one complete turn of this bicycle, three molecules of bicarbonate are converted into one molecule of pyruvate. In addition, this bicycle provides the secondary benefit of useful intermediates for biosynthesis: acetyl-CoA, glyoxylate, and succinyl-CoA. (iv) The hydroxypropionate-hydroxybutyrate cycle is found in aerobic Crenarchaeota, Acidianus, Metallosphaera, and Sulfolobales. Some of the intermediates and the carboxylation reactions are the same as in the 3-hydroxypropionate bicycle. One complete turn of this cycle generates two molecules of acetyl-CoA, one of which is reutilized in the the cycle and the other is removed for cell material biosynthesis. (v) The dicarboxylate-hydroxybutyrate cycle was named after its intermediates: succinate (a kind of dicarboxylate) and hydroxybutyrate. This cycle has been found only in Ignicoccus hospitals, a strictly anaerobic hyperthermophilic archaea. Recent genome study suggests that this cycle may exist in Desulfurococcales (to which Ignicoccus belongs) and Thermoproteales (a taxon close to the origin of archaea). The first half of the cycle, from acetyl-CoA to succinate-CoA, corresponds to the reductive citric acid cycle and the latter half of the cycle, from succinate-CoA to two molecules of acetyl-CoA, corresponds to the hydroxypropionate-hydroxybutyrate cycle.
